Organism: Thiomicrospira cyclica ALM1. Proteins placed by automatic annotation (unreviewed entries).

Sub-pathway: L-glutamate 5-semialdehyde from L-glutamate
Step 1 of 2: glutamate 5-kinase (EC 2.7.2.11). Genes: proB (Thicy_0169, F6D9I8)
  L-glutamate + ATP = L-glutamyl 5-phosphate + ADP [RHEA:14877]
Step 2 of 2: glutamate-5-semialdehyde dehydrogenase (EC 1.2.1.41). Genes: proA (Thicy_1383, F6D9U7)
  L-glutamate 5-semialdehyde + phosphate + NADP(+) = L-glutamyl 5-phosphate + NADPH + H(+) [RHEA:19541]

Sub-pathway: L-proline from L-glutamate 5-semialdehyde
Step 1 of 1: pyrroline-5-carboxylate reductase (EC 1.5.1.2). Genes: proC (Thicy_0336, F6DAE6)
  L-proline + NAD(+) = (S)-1-pyrroline-5-carboxylate + NADH + 2 H(+) [RHEA:14105]
  L-proline + NADP(+) = (S)-1-pyrroline-5-carboxylate + NADPH + 2 H(+) [RHEA:14109]

Pathway: L-proline biosynthesis (amino-acid biosynthesis) in Thiomicrospira cyclica ALM1.
